Pathway: Aminoacyl-tRNA biosynthesis - Aureococcus anophagefferens
KEGG pathway aaf00970
Organism: Aureococcus anophagefferens (Eukaryotes > Protists > Stramenopiles > Pelagophytes)
Genes are placed on KEGG's reference pathway by orthology. The organism may not use every step.
Class: Genetic Information Processing > Translation

Reactions
* L-Tyrosine => L-Tyrosyl-tRNA(Tyr). ATP + L-Tyrosine + tRNA(Tyr) <=> AMP + Diphosphate + L-Tyrosyl-tRNA(Tyr) (R02918, EC 6.1.1.1). Catalysed by tyrosyl-tRNA synthetase: AURANDRAFT_26371.
* L-Alanine => L-Alanyl-tRNA. ATP + L-Alanine + tRNA(Ala) <=> AMP + Diphosphate + L-Alanyl-tRNA (R03038, EC 6.1.1.7). Catalysed by alanyl-tRNA synthetase: AURANDRAFT_52432, AURANDRAFT_53556.
* L-Arginine => L-Arginyl-tRNA(Arg). ATP + L-Arginine + tRNA(Arg) <=> AMP + Diphosphate + L-Arginyl-tRNA(Arg) (R03646, EC 6.1.1.19). Catalysed by arginyl-tRNA synthetase: AURANDRAFT_18800, AURANDRAFT_22930.
* L-Asparagine => L-Asparaginyl-tRNA(Asn). ATP + L-Asparagine + tRNA(Asn) <=> AMP + Diphosphate + L-Asparaginyl-tRNA(Asn) (R03648, EC 6.1.1.22). Catalysed by asparaginyl-tRNA synthetase: AURANDRAFT_71352.
* L-Asparaginyl-tRNA(Asn) => L-Aspartyl-tRNA(Asn). L-Asparaginyl-tRNA(Asn) + L-Glutamate + Orthophosphate + ADP <=> L-Aspartyl-tRNA(Asn) + L-Glutamine + ATP + H2O (R04212, EC 6.3.5.6). Catalysed by aspartyl-tRNA(Asn)/glutamyl-tRNA(Gln) amidotransferase subunit B: AURANDRAFT_34352, AURANDRAFT_59433.
* L-Cysteine => L-Cysteinyl-tRNA(Cys). ATP + L-Cysteine + tRNA(Cys) <=> AMP + Diphosphate + L-Cysteinyl-tRNA(Cys) (R03650, EC 6.1.1.16). Catalysed by cysteinyl-tRNA synthetase: AURANDRAFT_12123, AURANDRAFT_37286.
* L-Glutamine => Glutaminyl-tRNA. ATP + L-Glutamine + tRNA(Gln) <=> AMP + Diphosphate + Glutaminyl-tRNA (R03652, EC 6.1.1.18). Catalysed by glutaminyl-tRNA synthetase: GTS (AURANDRAFT_51982).
* Glutaminyl-tRNA => L-Glutamyl-tRNA(Gln). Glutaminyl-tRNA + L-Glutamate + Orthophosphate + ADP <=> L-Glutamyl-tRNA(Gln) + L-Glutamine + ATP + H2O (R03905, EC 6.3.5.7). Catalysed by aspartyl-tRNA(Asn)/glutamyl-tRNA(Gln) amidotransferase subunit B: AURANDRAFT_34352, AURANDRAFT_59433.
* Glycine => Glycyl-tRNA(Gly). ATP + Glycine + tRNA(Gly) <=> AMP + Diphosphate + Glycyl-tRNA(Gly) (R03654, EC 6.1.1.14). Catalysed by glycyl-tRNA synthetase: AURANDRAFT_39148.
* L-Histidine => L-Histidyl-tRNA(His). ATP + L-Histidine + tRNA(His) <=> AMP + Diphosphate + L-Histidyl-tRNA(His) (R03655, EC 6.1.1.21). Catalysed by histidyl-tRNA synthetase: AURANDRAFT_11148, AURANDRAFT_30004.
* L-Isoleucine => L-Isoleucyl-tRNA(Ile). ATP + L-Isoleucine + tRNA(Ile) <=> AMP + Diphosphate + L-Isoleucyl-tRNA(Ile) (R03656, EC 6.1.1.5). Catalysed by isoleucyl-tRNA synthetase: AURANDRAFT_10097, AURANDRAFT_39368.
* L-Leucine => L-Leucyl-tRNA. ATP + L-Leucine + tRNA(Leu) <=> AMP + Diphosphate + L-Leucyl-tRNA (R03657, EC 6.1.1.4). Catalysed by leucyl-tRNA synthetase: AURANDRAFT_19010.
* L-Lysine => L-Lysyl-tRNA. ATP + L-Lysine + tRNA(Lys) <=> AMP + Diphosphate + L-Lysyl-tRNA (R03658, EC 6.1.1.6). Catalysed by lysyl-tRNA synthetase, class II: AURANDRAFT_1254, AURANDRAFT_59065.
* L-Methionine => L-Methionyl-tRNA. ATP + L-Methionine + tRNA(Met) <=> AMP + Diphosphate + L-Methionyl-tRNA (R03659, EC 6.1.1.10). Catalysed by methionyl-tRNA synthetase: AURANDRAFT_71802.
* L-Methionyl-tRNA + 10-Formyltetrahydrofolate <=> Tetrahydrofolate + N-Formylmethionyl-tRNA (R03940, EC 2.1.2.9). Catalysed by methionyl-tRNA formyltransferase: AURANDRAFT_3701.
* L-Phenylalanine => L-Phenylalanyl-tRNA(Phe). ATP + L-Phenylalanine + tRNA(Phe) <=> AMP + Diphosphate + L-Phenylalanyl-tRNA(Phe) (R03660, EC 6.1.1.20). Catalysed by phenylalanyl-tRNA synthetase alpha chain: AURANDRAFT_18360; phenylalanyl-tRNA synthetase beta chain: AURANDRAFT_58678.
* L-Proline => L-Prolyl-tRNA(Pro). ATP + L-Proline + tRNA(Pro) <=> AMP + Diphosphate + L-Prolyl-tRNA(Pro) (R03661, EC 6.1.1.15). Catalysed by prolyl-tRNA synthetase: AURANDRAFT_18779, AURANDRAFT_32534; bifunctional glutamyl/prolyl-tRNA synthetase: AURANDRAFT_71828.
* L-Serine => L-Seryl-tRNA(Ser). ATP + L-Serine + tRNA(Ser) <=> AMP + Diphosphate + L-Seryl-tRNA(Ser) (R03662, EC 6.1.1.11). Catalysed by seryl-tRNA synthetase: AURANDRAFT_23294.
* L-Threonine => L-Threonyl-tRNA(Thr). ATP + L-Threonine + tRNA(Thr) <=> AMP + Diphosphate + L-Threonyl-tRNA(Thr) (R03663, EC 6.1.1.3). Catalysed by threonyl-tRNA synthetase: AURANDRAFT_29703, AURANDRAFT_55515, AURANDRAFT_59726.
* L-Tryptophan => L-Tryptophanyl-tRNA(Trp). ATP + L-Tryptophan + tRNA(Trp) <=> AMP + Diphosphate + L-Tryptophanyl-tRNA(Trp) (R03664, EC 6.1.1.2). Catalysed by tryptophanyl-tRNA synthetase: AURANDRAFT_39388, AURANDRAFT_70088, AURANDRAFT_70285.
* L-Valine => L-Valyl-tRNA(Val). ATP + L-Valine + tRNA(Val) <=> AMP + Diphosphate + L-Valyl-tRNA(Val) (R03665, EC 6.1.1.9). Catalysed by valyl-tRNA synthetase: AURANDRAFT_22805, AURANDRAFT_54702.
* L-Aspartate => L-Aspartyl-tRNA(Asp). tRNA(Asp) + L-Aspartate + ATP <=> L-Aspartyl-tRNA(Asp) + Diphosphate + AMP (R05577, EC 6.1.1.12). Catalysed by aspartyl-tRNA synthetase: AURANDRAFT_30982, AURANDRAFT_70646.
* L-Glutamate => L-Glutamyl-tRNA(Glu). tRNA(Glu) + L-Glutamate + ATP <=> L-Glutamyl-tRNA(Glu) + Diphosphate + AMP (R05578, EC 6.1.1.17). Catalysed by glutamyl-tRNA synthetase: AURANDRAFT_38583, AURANDRAFT_38878, AURANDRAFT_52282; bifunctional glutamyl/prolyl-tRNA synthetase: AURANDRAFT_71828.
* L-Serine => L-Seryl-tRNA(Sec). ATP + L-Serine + tRNA(Sec) <=> AMP + Diphosphate + L-Seryl-tRNA(Sec) (R08218, EC 6.1.1.11). Catalysed by seryl-tRNA synthetase: AURANDRAFT_23294.
* O-Phosphoseryl-tRNA(Sec) => L-Selenocysteinyl-tRNA(Sec). O-Phosphoseryl-tRNA(Sec) + Selenophosphoric acid + H2O <=> L-Selenocysteinyl-tRNA(Sec) + 2 Orthophosphate (R08224, EC 2.9.1.2). Catalysed by O-phospho-L-seryl-tRNASec:L-selenocysteinyl-tRNA synthase: AURANDRAFT_53975.

Other genes on the map
* AuanCt002: tRNA-Ala [K14218]
* AuanCt006: tRNA-Arg [K14219]
* AuanCt009: tRNA-Arg [K14219]
* AuanCt014: tRNA-Arg [K14219]
* AuanCt008: tRNA-Asn [K14220]
* AuanCt021: tRNA-Asp [K14221]
* AuanCt011: tRNA-Cys [K14222]
* AuanCt015: tRNA-Gln [K14223]
* AuanCt023: tRNA-Glu [K14224]
* AuanCt016: tRNA-Gly [K14225]
* AuanCt027: tRNA-Gly [K14225]
* AuanCt017: tRNA-His [K14226]
* AuanCt001: tRNA-Ile [K14227]
* AuanCt012: tRNA-Leu [K14228]
* AuanCt013: tRNA-Leu [K14228]
* AuanCt003: tRNA-Lys [K14229]
* AuanCt010: tRNA-Met [K14230]
* AuanCt019: tRNA-Met [K14230]
* AuanCt025: tRNA-Met [K14230]
* AuanCt004: tRNA-Phe [K14231]
* AuanCt022: tRNA-Pro [K14232]
* AuanCt020: tRNA-Ser [K14233]
* AuanCt026: tRNA-Ser [K14233]
* AuanCt024: tRNA-Thr [K14234]
* AuanCt007: tRNA-Trp [K14235]
* AuanCt018: tRNA-Tyr [K14236]
* AuanCt005: tRNA-Val [K14237]
